GABA and glutamate signalling in epileptogenesis
Organism: Sus scrofa. WikiPathways WP5600.
This pathway was inferred from Homo sapiens pathway WP5600.gpml (WP5600_r142409) with a 96.0% conversion rate.

This pathway depicts the epileptogenic mechanisms involving GABA and glutamate signaling. It focuses on transporters and channel proteins that modulate action potential dynamics and their interacting partners, highlighting functional alterations that contribute to epilepsy pathogenesis.

Steps of the pathway (the order is not curated; it follows the arrows of the diagram):
1. (ORAI1, STIM1) -- Store-operated Ca²⁺ entry (PMID 36543780)
2. (ORAI1, STIM1) binds SLC1A2 (PMID 36543780)
3. SLC1A2 leads to Neuroprotective [astrocyte] (PMID 34246771)
4. SLC7A11 -- cystine (PMID 17035536)
5. cystine leads to Oxidative stress (PMID 17035536)
6. GABA -- GABA [astrocyte] (catalysed by SLC6A1)
7. GABA [astrocyte] is converted to Succinic semialdehyde [astrocyte] (catalysed by ABAT [astrocyte]; PMID 11520315)
8. Succinic semialdehyde [astrocyte] is converted to succinate [astrocyte] (PMID 16787421)
9. succinate [astrocyte] leads to [TCA cycle] [astrocyte] (PMID 16787421)
10. [TCA cycle] [astrocyte] leads to α-ketoglutarate [astrocyte] (PMID 16787421)
11. α-ketoglutarate [astrocyte] is converted to glutamate [astrocyte] (PMID 16787421)
12. glutamate [astrocyte] is converted to glutamine (stimulated by Ca²⁺ [astrocyte]; PMID 16787421, 25980474)
13. glutamine -- glutamine [gabaergic neuron] (PMID 16787421)
14. glutamine [gabaergic neuron] is converted to glutamate [gabaergic neuron] (catalysed by GLS2 [gabaergic neuron]; PMID 16787421)
15. glutamate [gabaergic neuron] is converted to GABA [gabaergic neuron] (catalysed by GAD1 [gabaergic neuron]; PMID 11520315)
16. glutamate [gabaergic neuron] is converted to GABA [gabaergic neuron]
17. GABA [gabaergic neuron] is converted to Succinic semialdehyde [gabaergic neuron] (PMID 11520315)
18. GABA [gabaergic neuron] -- GABA [VGAT] (catalysed by SLC32A1 [gabaergic neuron]; PMID 11520315)
19. GABA [VGAT] leads to GABA (catalysed by SLC6A1)
20. GABA binds GABRA2
21. GABA binds GABRA1 [Post-synapse]
22. GABRA2 catalyses Post-synapse
23. GABRA1 [Post-synapse] leads to Internalization [Post-synapse] (inhibited by NPTN [Post-synapse]; PMID 37814294)
24. GABRA1 [Post-synapse] catalyses Post-synapse
25. SDCBP [gabaergic neuron] binds SLC6A1 (PMID 36966820)
26. Ca²⁺ -- Ca²⁺ [astrocyte] (catalysed by GRM5; PMID 30504280)
27. glutamate stimulates GRM5 (PMID 30504280)
28. GRM5 leads to High frequency glutamate uptake [astrocyte]
29. [11C]K-2 binds AMPA receptor complex (PMID 37080205)
30. AMPA receptor complex is converted to AMPA receptor complex [post synapse] (PMID 37080205)
31. AMPA receptor complex [post synapse] leads to Long-term depression [post synapse]
32. AMPA receptor complex [post synapse] leads to Long-term potentiation [post synapse]
33. NPTN [Post-synapse] binds GABRA1 [Post-synapse] (PMID 37814294)
34. (GRIA1, GRIA2) leads to Internalization [post synapse] (catalysed by PICK1 [post synapse], (AP2A2, AP2A1, AP2B1); PMID 37626185, 28888867, 12441055)
35. GRIA2 binds CACNG8 (PMID 25373908)
36. GRIA2 is converted to GRIA2 (catalysed by PRKCA, CAMK2A [post synapse] (itself inhibited by PPP2CA [post synapse]); PMID 11007883, 37626185)
37. GRIA2 binds CACNG2 [post synapse] (PMID 25373908)
38. GRIA2 -> GRIA2 [post synapse] (transcription/translation) (with SH3GL2 [post synapse]; PMID 34536489, 29481784)
39. CACNG8 leads to Slow recovery (PMID 25373908)
40. CACNG2 [post synapse] leads to Fast recovery [post synapse] (PMID 25373908)
41. GRIA2 [post synapse] binds Q to R RNA editing [post synapse] (PMID 34536489)
42. ARHGEF9 [Post-synapse] leads to GABRA2 (linked disease: Intellectual disability syndrome; PMID 30087324)
43. ARHGEF9 [Post-synapse] binds GABRA1 [Post-synapse] (PMID 30087324)
44. GRIA1 [post synapse] is converted to GRIA1 [post synapse] (catalysed by CAMK2A [post synapse]; PMID 37626185)
45. Cl⁻ -- Cl⁻ [Post-synapse]
46. K⁺ [post synapse] -- K⁺ (catalysed by (GRIA2, GRIA1), (GRIA2, GRIA3); PMID 1710829)
47. Generalized onset seizures leads to AMPA receptor complex [post synapse] (PMID 37080205)
48. Q390X mutant [Post-synapse] leads to GABRG2 [Post-synapse]
49. GABRG2 [Post-synapse] leads to Degradation [Post-synapse] (catalysed by SYVN1 (LOC110261249) [Post-synapse]; PMID 38731820)
50. LHFPL4 [Post-synapse] binds GABRG2 [Post-synapse] (PMID 28978485)
51. GABRG2 [Post-synapse] is converted to GABRG2 [Post-synapse]
52. GABRG2 [Post-synapse] is converted to GABRG2 [Post-synapse] (catalysed by (HDAC10, HDAC1); PMID 39053637)
53. PICK1 [post synapse] binds GRIA2 (PMID 11007883)
54. Na⁺ leads to Na⁺ [post synapse] (catalysed by (GRIA2, GRIA3), (GRIA2, GRIA1); PMID 1710829)
55. Focal onset seizures [post synapse] leads to AMPA receptor complex [post synapse] (PMID 37080205)
56. GRIA2 [post synapse] -> GRIA2 [post synapse] (transcription/translation) (catalysed by ADARB1 [post synapse]; inhibited by Autophagosome [nucleus]; PMID 34536489, 38602656)
57. PDIA2 [post synapse] binds PPP2CA [post synapse] (PMID 37626185)
58. Ca²⁺ -- Ca²⁺ [post synapse] (inhibited by (GRIA2, GRIA1), (GRIA2, GRIA3); PMID 8604042, 1710829)
59. Ca²⁺ [post synapse] stimulates CAMK2A [post synapse]
60. Ca²⁺ [post synapse] stimulates CABIN1 [post synapse] (PMID 38602656)
61. CRTC1 [post synapse] is converted to CRTC1 [nucleus] (catalysed by CABIN1 [post synapse]; PMID 38602656)
62. CRTC1 [nucleus] binds CREBBP [nucleus] (PMID 38602656)
63. MAP1LC3B [nucleus] -> MAP1LC3B [nucleus] (transcription/translation) (catalysed by CREBBP [nucleus]; PMID 38602656)
64. MAP1LC3B [nucleus] leads to Autophagosome [nucleus] (PMID 38602656)
65. GAPDH [post synapse] binds GRIA2 [post synapse] (PMID 22537872)
66. GRIA2 [post synapse] leads to Long-term depression [post synapse] (bound by CDH2 [post synapse]; catalysed by (KIF5C, ZFYVE27); PMID 34348158, 21248105)
67. GRIA2 [post synapse] binds SNX14 [post synapse] (PMID 40237949)
68. MBD5 [nucleus] inhibits STAT1 [nucleus] (PMID 36997128)
69. MBD5 [nucleus] leads to Epilepsy [post synapse] (PMID 36997128)
70. STAT1 [nucleus] inhibits GRIN2A [post synapse] (PMID 36997128)
71. STAT1 [nucleus] inhibits GRIN2B [post synapse] (PMID 36997128)
72. GRIN2A [post synapse] is converted to GRIN2A [post synapse] (catalysed by CAMK2A [post synapse]; PMID 9019541, 32877683)
73. GRIN2B [post synapse] is converted to GRIN2B [post synapse] (catalysed by NWD1 [post synapse], SRC [post synapse]; stimulated by EFNB2 [post synapse]; phosphorylation at 1472 position; PMID 28273943, 31474551, 17972914)
74. GRIN2B [post synapse] leads to Degradation [post synapse] (catalysed by UBQLN4 [post synapse]; PMID 40930427)
75. GRIN2B [post synapse] leads to Trafficking [post synapse] (stimulated by NR4A1 [post synapse]; PMID 28233794)
76. GRIN2B [post synapse] binds SNX27 [post synapse] (PMID 27595347)
77. (GAPDH, GRIA2, glutamate) leads to Neuronal death [post synapse] (PMID 22537872, 35636277)
78. GABA receptor leads to (GABRA1, GABRA2, GABRA3, GABRA4, GABRA5, GABRA6)
79. GABA receptor leads to (GABRB1, GABRB2, GABRB3)
80. GABA receptor leads to (GABRD, GABRE, GABRP, GABRQ, GABRR1, GABRR2 (GABRR1), GABRR3)
81. GABA receptor leads to (GABRG1, GABRG2, GABRG3)
82. (GABRA1, GABRA2, GABRA3, GABRA4, GABRA5, GABRA6) leads to α subunit
83. (GABRB1, GABRB2, GABRB3) leads to β subunit
84. (GABRD, GABRE, GABRP, GABRQ, GABRR1, GABRR2 (GABRR1), GABRR3) leads to Other subunit
85. (GABRG1, GABRG2, GABRG3) leads to γ subunit
86. glutamate [post synapse] stimulates GRIA2 [post synapse] (PMID 22537872)
87. Glutamate transporters leads to (SLC1A3, SLC1A6, SLC1A7, SLC1A2, SLC1A1)
88. FRMPD3 [post synapse] binds GRIP1 [post synapse] (PMID 40699624)
89. GRIP1 [post synapse] binds GRIA2 [post synapse] (inhibited by ATAD1 [post synapse]; PMID 40699624, 21496646)
90. GABA transporters leads to (SLC6A1, SLC6A13, SLC6A11, SLC6A8, SLC6A12, SLC6A6)
91. SNX27 [post synapse] binds GRIN2A [post synapse] (PMID 32877683)
92. DLG4 [post synapse] binds GRIN2A [post synapse] (PMID 32877683)
93. P4HB [post synapse] binds GRIN2A [post synapse] (PMID 32197489)
94. STAT3 [post synapse] leads to STAT3 [nucleus] (inhibited by CPEB3 [post synapse]; PMID 39994587)
95. DLGAP3 [post synapse] -- GRIN2A [post synapse] (PMID 35513389)
96. FFAR1 [post synapse] binds GRIN2A [post synapse] (PMID 30345361)
97. FFAR1 [post synapse] binds GRIN2B [post synapse] (PMID 30345361)
98. SRC [post synapse] is converted to SRC [post synapse] (inhibited by NRG1 [post synapse]; Phosphorylation site: 416; PMID 28273943)
99. MAP2K1 [post synapse] leads to Epilepsy [post synapse] (PMID 17972914)
100. MAP2K1 [post synapse] stimulates (MAPK3, MAPK1) (PMID 17972914)
101. (MAPK3, MAPK1) stimulates EFNB2 [post synapse] (PMID 17972914)
102. (GRIN2A, GRIN2B) cleaves (GRIN2A, GRIN2B) (catalysed by STAT3 [nucleus]; PMID 39994587)
103. Glutamate Receptor leads to (GRIN1, GRIN2A, GRIN2B, GRIN2C, GRIN2D, GRIN3A, GRIN3B)
104. Glutamate Receptor leads to (GRM1, GRM2, GRM3, GRM4, GRM5, GRM6, GRM7, GRM8)
105. Glutamate Receptor leads to (GRIK1, GRIK2, GRIK3, GRIK4, GRIK5)
106. Glutamate Receptor leads to GRIA1
107. (GRIN1, GRIN2A, GRIN2B, GRIN2C, GRIN2D, GRIN3A, GRIN3B) leads to NMDA receptor
108. (GRM1, GRM2, GRM3, GRM4, GRM5, GRM6, GRM7, GRM8) leads to Metabotropic glutamate receptor
109. (GRIK1, GRIK2, GRIK3, GRIK4, GRIK5) leads to Kainate receptor
110. Ca²⁺ [post synapse] stimulates NO [post synapse] (PMID 29193067)
111. Ca²⁺ [post synapse] -- GRIK2 [post synapse] (PMID 29193067)
112. GRIK2 [post synapse] -- (DLG4, GRIK2, NOS) (PMID 29193067)
113. CAMK2A [post synapse] binds GRIN2B [post synapse] (stimulated by ATP [post synapse]; PMID 21768120)
114. (GNA11, GNAQ, GRM1, GRM5) stimulates PLCB1 [post synapse] (PMID 37488891, 33808762)
115. (GRIA1, GRIA2, GRIA3, GRIA4) leads to AMPA receptor
116. GRIK2 [post synapse] leads to Epilepsy [post synapse] (PMID 25043179)
117. GRIK2 [post synapse] is converted to GRIK2 [post synapse] (catalysed by NO [post synapse]; PMID 29193067)
118. UBP310 [post synapse] inhibits (GRIK2, GRIK5) (PMID 22345355)
119. HOMER1 [post synapse] binds GRM5 (with mGluR-LTD [post synapse]; PMID 18184796, 8184796)
120. GRIP1 [post synapse] -- GRM5 (PMID 2597860)
121. (GRM1, GRM5) stimulates [PI3K-Akt] [post synapse] (catalysed by HOMER1 [post synapse]; PMID 14528310, 18184796)
122. (GRM1, GRM5) stimulates [MAPK signaling] [post synapse] (PMID 15758184)
123. [MAPK signaling] [post synapse] leads to Epileptiform discharges (PMID 14715940)
124. GRM5 is converted to GRM5 (catalysed by PRKCA [post synapse] (itself with PICK1 [post synapse]); PMID 2597860)
125. ARC -- GRM1 (PMID 38804501)
126. Cl⁻ [post synapse] leads to (Cl⁻, K⁺) (catalysed by SLC12A5; PMID 28235805)
127. DLG4 binds GRIK2 [post synapse] (PMID 9808460)
128. GRIK2 [post synapse] is converted to GRIK2 [post synapse] (catalysed by PRKCA [post synapse]; hyperpolarizes EGABA; PMID 28235805)
129. GRIK2 [post synapse] leads to Endocytosis [post synapse] (stimulated by SUMO1 (LOC100737265) [post synapse]; PMID 23401525)
130. NRXN3 binds (C1QL2, C1QL3) (PMID 27133466)
131. (C1QL2, C1QL3) binds GRIK2 [post synapse] (PMID 27133466)
132. (C1QL2, C1QL3) binds GRIK4 [post synapse] (PMID 27133466)
133. GRIK2 [post synapse] leads to Postsynaptic localization [post synapse] (PMID 27133466)
134. GRIK4 [post synapse] leads to Postsynaptic localization [post synapse] (PMID 27133466)
135. glutamate leads to glutamate [astrocyte] + Conversion (catalysed by SLC1A2; with Rodent data, Modulating; this step inhibits Inhibition; this step catalyses Catalysis; this step stimulates Stimulation; this step binds Binding; PMID 36543780)
136. glutamate [astrocyte] leads to glutamate (catalysed by SLC7A11; PMID 17035536)
137. [TCA cycle] [glutamatergic neuron] leads to L-glutamine [glutamatergic neuron] (PMID 16787421)
138. L-glutamine [glutamatergic neuron] leads to [TCA cycle] [glutamatergic neuron] (PMID 16787421)
139. L-glutamine [glutamatergic neuron] leads to glutamate (PMID 16787421)
140. glutamate leads to glutamate [astrocyte] (PMID 16787421)
141. glutamate binds (GRIA2, GRIA1)
142. glutamate [astrocyte] is converted to L-glutamine [astrocyte] (catalysed by GLUL [astrocyte]; PMID 16787421)
143. L-glutamine [astrocyte] leads to L-glutamine [glutamatergic neuron] (PMID 16787421)
144. L-glutamine [glutamatergic neuron] is converted to L-glutamine [glutamatergic neuron] (catalysed by GLS2 [glutamatergic neuron]; PMID 16787421)
145. SLC12A5 [vesicle] leads to SLC12A5 (stimulated by GRIK2 [post synapse]; PMID 28235805)
146. SLC12A5 binds NETO2 [post synapse] (PMID 23401525)
147. SLC12A5 leads to GABAergic inhibition (PMID 30570751)
148. NETO2 [post synapse] -- SLC12A5 [vesicle] (PMID 28235805, 23401525., 23401525)
149. NETO2 [post synapse] -- GRIK2 [post synapse] (PMID 26928870)

Also drawn, without a connecting line: SLC6A13; SLC6A11; SLC6A12; glutamate [post synapse]; upregulation; downregulation; Metabolite; HOMER1

Gene products (122): PRKCA, FRMPD3, CAMK2A, MAP1LC3B, HOMER1, GRIP1, SLC6A12, CREBBP, ARHGEF9, NWD1, ARC, ATAD1, PLCB1, SNX14, P4HB, DLG4, PICK1, CDH2, GLS2, PDIA2, NRXN3, GRM1, ORAI1, SLC32A1, AP2A2, GRIN1, HDAC10, SH3GL2, NR4A1, MAP2K1, NPTN, HDAC1, SLC12A5, GAD1, GNA11, FFAR1, C1QL2, STIM1, GRIA1, CABIN1, GABRA1, KIF5C, GLUL, SLC6A11, GAPDH, LHFPL4, MAPK3, SDCBP, GNAQ, LOC110261249, SNX27, STAT3, SLC1A3, ZFYVE27, SLC7A11, SLC1A6, ADARB1, NRG1, ABAT, GRIA2, SLC6A1, LOC100737265, NETO2, MBD5, ERBB4, CACNG8, STAT1, DLGAP3, GRIK1, EFNB2, GABRG2, SRC, SLC1A2, SLC6A13, UBQLN4, CPEB3, PPP2CA, SLC1A7, SLC6A8, SLC6A6, GRIA3, GRIA4, GRIN2A, GRIN2B, GRIN2C, GRIN2D, GRIN3A, GRIN3B, GRIK2, GRIK3, GRIK4, GRIK5, GRM2, GRM3, GRM4, GRM5, GRM6, GRM7, GRM8, SLC1A1, CACNG2, CRTC1, MAPK1, C1QL3, AP2A1, AP2B1, GABRA2, GABRA3, GABRA4, GABRA5, GABRA6, GABRB1, GABRB2, GABRB3, GABRG1, GABRG3, GABRD, GABRE, GABRP, GABRQ, GABRR1, GABRR3

Small molecules: α-ketoglutarate (CHEBI:16810), Na⁺ (CHEBI:29101), Cl⁻ (CHEBI:17996), glutamate (CHEBI:14321), GABA (CHEBI:16865), Succinic semialdehyde (CHEBI:16265), succinate (CHEBI:30031), [11C]K-2 (Wikidata Q138013793), glutamine (CHEBI:28300), K⁺ (CHEBI:29103), ATP (CHEBI:30616), NO (CHEBI:16480), UBP310 (CHEMBL373428), cystine (CHEBI:17376), L-glutamine (CHEBI:30011), Ca²⁺ (CHEBI:29108), NOS (Wikidata Q417619), Metabolite (CHEBI:14321)

Linked pathways: PI3K-Akt; TCA cycle; MAPK signaling
Diagram labels: VGAT; GABAergic neuron; Astrocyte; Glutamatergic neuron; Post synapse; Symptomatic epilepsy; SNO; Ligand-gated ion channels; G-protein coupled receptor; Node Legend; Edge Legend; KR mutant; SS525b; Biological pathway; Transcription-translation
Notes on components:
- PLCB1: Relavance to epilepsy: PMID: 26818157
- PLCB1: mostly in GABAergic interneurons
- GRIK2: S-nitrosylation (SNO)
Literature for components:
- GRIA2: PMID 1709304
- GRM5: PMID 35937057
References:
- Judd FK et al. (1989) Depression following spinal cord injury. A prospective in-patient study. Br J Psychiatry. PMID 2597860
- Bhandare A et al. (2024) ArcKR expression modifies synaptic plasticity following epileptic activity: Differential effects with in vitro and in vivo seizure-induction protocols. Epilepsia. PMID 38804501
- Ivakine EA et al. (2013) Neto2 is a KCC2 interacting protein required for neuronal Cl- regulation in hippocampal neurons. Proc Natl Acad Sci U S A. PMID 23401525.
- Lorgen JØ et al. (2017) PICK1 facilitates lasting reduction in GluA2 concentration in the hippocampus during chronic epilepsy. Epilepsy Res. PMID 28888867
- Zhang J et al. (2011) The AAA+ ATPase Thorase regulates AMPA receptor-dependent synaptic plasticity and behavior. Cell. PMID 21496646
- Shih AY et al. (2006) Cystine/glutamate exchange modulates glutathione supply for neuroprotection from oxidative stress and cell proliferation. J Neurosci. PMID 17035536
- Clairfeuille T et al. (2016) A molecular code for endosomal recycling of phosphorylated cargos by the SNX27-retromer complex. Nat Struct Mol Biol. PMID 27595347
- Yang Q et al. (2019) Inhibition of Nwd1 activity attenuates neuronal hyperexcitability and GluN2B phosphorylation in the hippocampus. EBioMedicine. PMID 31474551
- Li D et al. (2024) Investigating the Effects of Perampanel on Autophagy-mediated Regulation of GluA2 and PSD95 in Epilepsy. Mol Neurobiol. PMID 38602656
- Chaytow H et al. (2021) A new strategy to increase RNA editing at the Q/R site of GluA2 AMPA receptor subunits by targeting alternative splicing patterns of ADAR2. J Neurosci Methods. PMID 34536489
- Mota Vieira M et al. (2020) An Epilepsy-Associated GRIN2A Rare Variant Disrupts CaMKIIα Phosphorylation ofGluN2A and NMDA Receptor Trafficking. Cell Rep. PMID 32877683
- Jing W et al. (2025) Inhibiting SNX14 Alleviates Epileptic Seizures by Regulating GluA2 Degradation via the Lysosomal Pathway. Mol Neurobiol. PMID 40237949
- Hollmann M et al. (1991) Ca2+ permeability of KA-AMPA--gated glutamate receptor channels depends on subunit composition. Science. PMID 1709304
- Huang L et al. (2024) Metabotropic glutamate receptors (mGluRs) in epileptogenesis: an update on abnormal mGluRs signaling and its therapeutic implications. Neural Regen Res. PMID 37488891
- You Z et al. (2025) CPEB3 can regulate seizure susceptibility by inhibiting the transcriptional activity of STAT3 on NMDARs expression. Mol Med. PMID 39994587
- Mao L et al. (2005) The scaffold protein Homer1b/c links metabotropic glutamate receptor 5 to extracellular signal-regulated protein kinase cascades in neurons. J Neurosci. PMID 15758184
- Peret A et al. (2014) Contribution of aberrant GluK2-containing kainate receptors to chronic seizures in temporal lobe epilepsy. Cell Rep. PMID 25043179
- Nateri AS et al. (2007) ERK activation causes epilepsy by stimulating NMDA receptor activity. EMBO J. PMID 17972914
- Thompson BA et al. (1994) Treatment approaches to bruxism. Am Fam Physician. PMID 8184796
- Rong R et al. (2003) PI3 kinase enhancer-Homer complex couples mGluRI to PI3 kinase, preventing neuronal apoptosis. Nat Neurosci. PMID 14528310
- Ronesi JA et al. (2008) Homer interactions are necessary for metabotropic glutamate receptor-induced long-term depression and translational activation. J Neurosci. PMID 18184796
- Zhang Y et al. (2022) SAPAP3 regulates epileptic seizures involving GluN2A in post-synaptic densities. Cell Death Dis. PMID 35513389
- Verdoorn TA et al. (1991) Structural determinants of ion flow through recombinant glutamate receptor channels. Science. PMID 1710829
- Lee DS et al. (2020) PDI-Mediated Reduction of Disulfide Bond on PSD95 Increases Spontaneous Seizure Activity by Regulating NR2A-PSD95 Interaction in Epileptic Rats Independent of S-Nitrosylation. Int J Mol Sci. PMID 32197489
- Treiman DM (2001) GABAergic mechanisms in epilepsy. Epilepsia. PMID 11520315
- Köhr G et al. (1996) Subtype-specific regulation of recombinant NMDA receptor-channels by protein tyrosine kinases of the src family. J Physiol. PMID 9019541
- Jahodova I et al. (2023) PDZ interaction of the GABA transporter GAT1 with the syntenin-1 in Neuro-2a cells. Neurochem Int. PMID 36966820
- Lee DS et al. (2023) PDI augments kainic acid-induced seizure activity and neuronal death by inhibiting PP2A-GluA2-PICK1-mediated AMPA receptor internalization in the mouse hippocampus. Sci Rep. PMID 37626185
- Matsuda K et al. (2016) Transsynaptic Modulation of Kainate Receptor Functions by C1q-like Proteins. Neuron. PMID 27133466
- Wang J et al. (2024) Preliminary study on the mechanism of SAHA in the treatment of refractory epilepsy induced by GABRG2(F343L) mutation. Biochem Pharmacol. PMID 39053637
- O'Leary H et al. (2011) Nucleotides and phosphorylation bi-directionally modulate Ca2+/calmodulin-dependent protein kinase II (CaMKII) binding to the N-methyl-D-aspartate (NMDA) receptor subunit GluN2B. J Biol Chem. PMID 21768120
- Kim HY et al. (2021) The Role of Phospholipase C in GABAergic Inhibition and Its Relevance to Epilepsy. Int J Mol Sci. PMID 33808762
- Zhu JM et al. (2017) Increased NRG1-ErbB4 signaling in human symptomatic epilepsy. Sci Rep. PMID 28273943
- Hines RM et al. (2018) Developmental seizures and mortality result from reducing GABA(A) receptor α2-subunit interaction with collybistin. Nat Commun. PMID 30087324
- Zhao W et al. (2004) Extracellular signal-regulated kinase 1/2 is required for the induction of group I metabotropic glutamate receptor-mediated epileptiform discharges. J Neurosci. PMID 14715940
- Álvarez-Ferradas C et al. (2015) Enhanced astroglial Ca2+ signaling increases excitatory synaptic strength in the epileptic brain. Glia. PMID 25980474
- Bak LK et al. (2006) The glutamate/GABA-glutamine cycle: aspects of transport, neurotransmitter homeostasis and ammonia transfer. J Neurochem. PMID 16787421
- Hines DJ et al. (2022) Human ARHGEF9 intellectual disability syndrome is phenocopied by a mutation that disrupts collybistin binding to the GABA(A) receptor α2 subunit. Mol Psychiatry. PMID 35169261
- Eiro T et al. (2023) Dynamics of AMPA receptors regulate epileptogenesis in patients with epilepsy. Cell Rep Med. PMID 37080205
- Jia Y et al. (2025) The Frmpd3 Protein Regulates Susceptibility to Epilepsy by Combining with GRIP and GluA2. Curr Issues Mol Biol. PMID 40699624
- Garcia EP et al. (1998) SAP90 binds and clusters kainate receptors causing incomplete desensitization. Neuron. PMID 9808460
- Yang Y et al. (2018) GPR40 modulates epileptic seizure and NMDA receptor function. Sci Adv. PMID 30345361
- Han L et al. (2016) Neto2 Influences on Kainate Receptor Pharmacology and Function. Basic Clin Pharmacol Toxicol. PMID 26928870
- Lee SH et al. (2002) Clathrin adaptor AP2 and NSF interact with overlapping sites of GluR2 and play distinct roles in AMPA receptor trafficking and hippocampal LTD. Neuron. PMID 12441055
- Davenport EC et al. (2017) An Essential Role for the Tetraspanin LHFPL4 in the Cell-Type-Specific Targeting and Clustering of Synaptic GABA(A) Receptors. Cell Rep. PMID 28978485
- Peterson AR et al. (2021) Targeted overexpression of glutamate transporter-1 reduces seizures and attenuates pathological changes in a mouse model of epilepsy. Neurobiol Dis. PMID 34246771
- Li S et al. (2023) Neuroplastin exerts antiepileptic effects through binding to the α1 subunit of GABA type A receptors to inhibit the internalization of the receptors. J Transl Med. PMID 37814294
- Zimmermann M et al. (2022) Reduced Metabotropic Glutamate Receptor Type 5 Availability in the Epileptogenic Hippocampus: An in vitro Study. Front Neurol. PMID 35937057
- Qu Q et al. (2022) Functional investigation of SLC1A2 variants associated with epilepsy. Cell Death Dis. PMID 36543780
- Pinheiro PS et al. (2013) Selective block of postsynaptic kainate receptors reveals their function at hippocampal mossy fiber synapses. Cereb Cortex. PMID 22345355
- Zhou Z et al. (2011) GluA2 (GluR2) regulates metabotropic glutamate receptor-dependent long-term depression through N-cadherin-dependent and cofilin-mediated actin reorganization. J Neurosci. PMID 21248105
- Cais O et al. (2014) Mapping the interaction sites between AMPA receptors and TARPs reveals a role for the receptor N-terminal domain in channel gating. Cell Rep. PMID 25373908
- Wenthold RJ et al. (1996) Evidence for multiple AMPA receptor complexes in hippocampal CA1/CA2 neurons. J Neurosci. PMID 8604042
- Zhang J et al. (2022) Nuclear translocation of GluA2/ GAPDH promotes neurotoxicity after pilocarpine-induced epilepsy. Epilepsy Res. PMID 35636277
- Wang M et al. (2012) Direct interaction between GluR2 and GAPDH regulates AMPAR-mediated excitotoxicity. Mol Brain. PMID 22537872
- Zhang Y et al. (2017) Corrigendum: NR4A1 Knockdown Suppresses Seizure Activity by Regulating Surface Expression of NR2B. Sci Rep. PMID 28233794
- Ivakine EA et al. (2013) Neto2 is a KCC2 interacting protein required for neuronal Cl- regulation in hippocampal neurons. Proc Natl Acad Sci U S A. PMID 23401525
- Brachet A et al. (2021) A kinesin 1-protrudin complex mediates AMPA receptor synaptic removal during long-term depression. Cell Rep. PMID 34348158
- Wang L et al. (2018) The role of S-nitrosylation of kainate-type of ionotropic glutamate receptor 2 in epilepsy induced by kainic acid. J Neurochem. PMID 29193067
- Pressey JC et al. (2017) A kainate receptor subunit promotes the recycling of the neuron-specific K(+)-Cl(-) co-transporter KCC2 in hippocampal neurons. J Biol Chem. PMID 28235805
- Jing W et al. (2025) UBQLN4 regulates seizures by promoting the proteasomal degradation of GluN2B. Neurobiol Dis. PMID 40930427
- Garand D et al. (2019) Ionotropic and metabotropic kainate receptor signalling regulates Cl(-) homeostasis and GABAergic inhibition. J Physiol. PMID 30570751
- Tang FL et al. (2023) MBD5 regulates NMDA receptor expression and seizures by inhibiting Stat1 transcription. Neurobiol Dis. PMID 36997128
- Yu X et al. (2018) Endophilin A1 mediates seizureactivity via regulation of AMPARs in a PTZ-kindled epileptic mouse model. Exp Neurol. PMID 29481784
- Chung HJ et al. (2000) Phosphorylation of the AMPA receptor subunit GluR2 differentially regulates its interaction with PDZ domain-containing proteins. J Neurosci. PMID 11007883
- Poliquin S et al. (2024) Modulating Endoplasmic Reticulum Chaperones and Mutant Protein Degradation in GABRG2(Q390X) Associated with Genetic Epilepsy with Febrile Seizures Plus and Dravet Syndrome. Int J Mol Sci. PMID 38731820
- Umpierre AD et al. (2019) Conditional Knock-out of mGluR5 from Astrocytes during Epilepsy Development Impairs High-Frequency Glutamate Uptake. J Neurosci. PMID 30504280